Purine and Pyrimidine Biosynthesis in Phycicoccus cremeus CGMCC 1 6963
Subsystem of EMBL GEMs Phycicoccus cremeus CGMCC 1 6963, a genome-scale metabolic model of Phycicoccus cremeus CGMCC 1 6963. It holds 22 reactions and 25 genes.
The model file names no subsystems; reactions are grouped by the subsystem or pathway that their identifiers have in BiGG, VMH, KEGG or MetaCyc, so a group may be only a fragment of its pathway.

1. Adenylosuccinate synthase, EC 6.3.4.4
   L-Aspartate + GTP + IMP => N6-(1,2-Dicarboxyethyl)-AMP + GDP + 2 H+ + Phosphate  (cytosol)
   Genes: WP_091758671.1

2. Adenylsuccinate lyase, EC 4.3.2.2
   N6-(1,2-Dicarboxyethyl)-AMP <=> AMP + Fumarate  (cytosol)
   Genes: WP_091762531.1

3. Adenylosuccinate lyase, EC 4.3.2.2
   (S)-2-[5-Amino-1-(5-phospho-D-ribosyl)imidazole-4-carboxamido]succinate <=> 5-Amino-1-(5-Phospho-D-ribosyl)imidazole-4-carboxamide + Fumarate  (cytosol)
   Genes: WP_091762531.1

4. Phosphoribosylaminoimidazolecarboxamide formyltransferase, EC 2.1.2.3
   10-Formyltetrahydrofolate + 5-Amino-1-(5-Phospho-D-ribosyl)imidazole-4-carboxamide <=> 5-Formamido-1-(5-phospho-D-ribosyl)imidazole-4-carboxamide + 5,6,7,8-Tetrahydrofolate  (cytosol)
   Genes: WP_091762082.1

5. IMP cyclohydrolase, EC 3.5.4.10
   H2O + IMP <=> 5-Formamido-1-(5-phospho-D-ribosyl)imidazole-4-carboxamide  (cytosol)
   Genes: WP_091762082.1

6. Phosphoribosylglycinamide formyltransferase, EC 2.1.2.2
   10-Formyltetrahydrofolate + N1-(5-Phospho-D-ribosyl)glycinamide <=> N2-Formyl-N1-(5-phospho-D-ribosyl)glycinamide + H+ + 5,6,7,8-Tetrahydrofolate  (cytosol)
   Genes: WP_091762084.1

7. Phosphoribosylformylglycinamidine synthase, EC 6.3.5.3
   ATP + N2-Formyl-N1-(5-phospho-D-ribosyl)glycinamide + L-Glutamine + H2O => ADP + 2-(Formamido)-N1-(5-phospho-D-ribosyl)acetamidine + L-Glutamate + H+ + Phosphate  (cytosol)
   Genes: WP_091758635.1 and WP_091758637.1

8. Phosphoribosylaminoimidazole synthase, EC 6.3.3.1
   ATP + 2-(Formamido)-N1-(5-phospho-D-ribosyl)acetamidine => ADP + 5-amino-1-(5-phospho-D-ribosyl)imidazole + 2 H+ + Phosphate  (cytosol)
   Genes: WP_091758603.1

9. Phosphoribosylaminoimidazole carboxylase, EC 6.3.4.18
   5-amino-1-(5-phospho-D-ribosyl)imidazole + ATP + Bicarbonate => 5-phosphoribosyl-5-carboxyaminoimidazole + ADP + H+ + Phosphate  (cytosol)
   Genes: WP_091757006.1

10. Phosphoribosylaminoimidazole carboxylase (mutase rxn), EC 5.4.99.18
   5-amino-1-(5-phospho-D-ribosyl)imidazole-4-carboxylate <=> 5-phosphoribosyl-5-carboxyaminoimidazole  (cytosol)
   Genes: WP_091757006.1

11. Aspartate carbamoyltransferase, EC 2.1.3.2
   L-Aspartate + Carbamoyl phosphate => N-Carbamoyl-L-aspartate + H+ + Phosphate  (cytosol)
   Genes: WP_091760798.1

12. Dihydroorotase, EC 3.5.2.3
   (S)-Dihydroorotate + H2O <=> N-Carbamoyl-L-aspartate + H+  (cytosol)
   Genes: WP_091760795.1

13. CTP synthase (glutamine), EC 6.3.4.2
   ATP + L-Glutamine + H2O + UTP => ADP + CTP + L-Glutamate + 2 H+ + Phosphate  (cytosol)
   Genes: WP_091760884.1

14. Dihydroorotic acid (menaquinone-8)
   (S)-Dihydroorotate + Menaquinone 8 => Menaquinol 8 + Orotate  (cytosol)
   Genes: WP_091760781.1 and WP_091760982.1

15. Orotate phosphoribosyltransferase, EC 2.4.2.10
   Orotidine 5'-phosphate + Diphosphate <=> Orotate + 5-Phospho-alpha-D-ribose 1-diphosphate  (cytosol)
   Genes: WP_091758708.1

16. Glutamine phosphoribosyldiphosphate amidotransferase, EC 2.4.2.14
   L-Glutamine + H2O + 5-Phospho-alpha-D-ribose 1-diphosphate => L-Glutamate + Diphosphate + 5-Phospho-beta-D-ribosylamine  (cytosol)
   Genes: WP_091758608.1 or WP_091763078.1

17. Phosphoribosylglycinamide synthase, EC 6.3.4.13
   ATP + Glycine + 5-Phospho-beta-D-ribosylamine <=> ADP + N1-(5-Phospho-D-ribosyl)glycinamide + H+ + Phosphate  (cytosol)
   Genes: WP_091758665.1

18. IMP dehydrogenase, EC 1.1.1.205
   H2O + IMP + NAD+ => H+ + NADH + Xanthosine 5'-phosphate  (cytosol)
   Genes: WP_091755806.1 or WP_091758377.1 or WP_091762078.1 or WP_091762164.1

19. GMP synthase, EC 6.3.5.2
   ATP + Ammonium + Xanthosine 5'-phosphate => AMP + GMP + 2 H+ + Diphosphate  (cytosol)
   Genes: WP_091759942.1

20. GMP synthase, EC 6.3.5.2
   ATP + L-Glutamine + H2O + Xanthosine 5'-phosphate => AMP + L-Glutamate + GMP + 2 H+ + Diphosphate  (cytosol)
   Genes: WP_091759942.1 or WP_091762287.1

21. Orotidine-5'-phosphate decarboxylase, EC 4.1.1.23
   H+ + Orotidine 5'-phosphate => CO2 + UMP  (cytosol)
   Genes: WP_091760778.1

22. Phosphoribosylaminoimidazolesuccinocarboxamide synthase, EC 6.3.2.6
   5-amino-1-(5-phospho-D-ribosyl)imidazole-4-carboxylate + L-Aspartate + ATP => (S)-2-[5-Amino-1-(5-phospho-D-ribosyl)imidazole-4-carboxamido]succinate + ADP + H+ + Phosphate  (cytosol)
   Genes: WP_091758657.1

Genes: WP_091762531.1, WP_091758671.1, WP_091762082.1, WP_091757006.1, WP_091760798.1, WP_091760884.1, WP_091760781.1, WP_091760982.1, WP_091760795.1, WP_091762084.1, WP_091758608.1, WP_091763078.1, WP_091759942.1, WP_091762287.1, WP_091755806.1, WP_091758377.1, WP_091762078.1, WP_091762164.1, WP_091760778.1, WP_091758708.1, WP_091758665.1, WP_091758603.1, WP_091758657.1, WP_091758635.1, WP_091758637.1